Glutathione metabolism in Aeromonas bestiarum
Subsystem of Aeromonas_bestiarum_S9_bc9_testmultiplegenomes (TheMEMOLab/SalmonMicrobialGenomeAtlas_SMGA), a genome-scale metabolic model of Aeromonas bestiarum. It holds 6 reactions and 12 genes.
The model file names no subsystems; reactions are grouped by the subsystem or pathway that their identifiers have in BiGG, VMH, KEGG or MetaCyc, so a group may be only a fragment of its pathway.

reaction | equation | compartment | EC | gene rule | PMID
R_rxn00086: glutathione NADP plus oxidoreductase | NADP+ + 2 Reduced glutathione -> H+ + NADPH + Oxidized glutathione | cytosol | 1.6.4.2, 1.8.1.7 | Aeromonas_bestiarum_S9_bc9__testmultiplegenomes.RAST.CDS.3599 | -
R_rxn00205: glutathione hydrogen peroxide oxidoreductase | Hydrogen peroxide + 2 Reduced glutathione -> 2 H2O + Oxidized glutathione | cytosol | 1.11.1.9 | Aeromonas_bestiarum_S9_bc9__testmultiplegenomes.RAST.CDS.1216 or Aeromonas_bestiarum_S9_bc9__testmultiplegenomes.RAST.CDS.3032 | -
R_rxn00350: glutathione gamma glutamylaminopeptidase | H2O + Reduced glutathione <-> L-Glutamate + Cys Gly | cytosol | 2.3.2.2, 3.4.19.13 | Aeromonas_bestiarum_S9_bc9__testmultiplegenomes.RAST.CDS.431 | -
R_rxn00650: L cysteinylglycine dipeptidase | H2O + Cys Gly <-> Glycine + L-Cysteine | cytosol | 3.4.11.1, 3.4.11.2, 3.4.11.23 | Aeromonas_bestiarum_S9_bc9__testmultiplegenomes.RAST.CDS.2449 or Aeromonas_bestiarum_S9_bc9__testmultiplegenomes.RAST.CDS.1853 or Aeromonas_bestiarum_S9_bc9__testmultiplegenomes.RAST.CDS.1325 or Aeromonas_bestiarum_S9_bc9__testmultiplegenomes.RAST.CDS.4283 or Aeromonas_bestiarum_S9_bc9__testmultiplegenomes.RAST.CDS.1853 or (Aeromonas_bestiarum_S9_bc9__testmultiplegenomes.RAST.CDS.1765 or Aeromonas_bestiarum_S9_bc9__testmultiplegenomes.RAST.CDS.1766) | -
R_rxn00646: L glutamate L cysteine gamma ligase ADP forming | ATP + L-Glutamate + L-Cysteine -> H+ + ADP + Phosphate + Gamma-L-Glutamyl-L-cysteine | cytosol | 6.3.2.2 | Aeromonas_bestiarum_S9_bc9__testmultiplegenomes.RAST.CDS.2951 | -
R_rxn00351: gamma L glutamyl L cysteine glycine ligase ADP forming | ATP + Glycine + Gamma-L-Glutamyl-L-cysteine -> H+ + ADP + Phosphate + Reduced glutathione | cytosol | 6.3.2.3 | Aeromonas_bestiarum_S9_bc9__testmultiplegenomes.RAST.CDS.349 | -

Genes: Aeromonas_bestiarum_S9_bc9__testmultiplegenomes.RAST.CDS.3599, Aeromonas_bestiarum_S9_bc9__testmultiplegenomes.RAST.CDS.1216, Aeromonas_bestiarum_S9_bc9__testmultiplegenomes.RAST.CDS.3032, Aeromonas_bestiarum_S9_bc9__testmultiplegenomes.RAST.CDS.431, Aeromonas_bestiarum_S9_bc9__testmultiplegenomes.RAST.CDS.349, Aeromonas_bestiarum_S9_bc9__testmultiplegenomes.RAST.CDS.2951, Aeromonas_bestiarum_S9_bc9__testmultiplegenomes.RAST.CDS.2449, Aeromonas_bestiarum_S9_bc9__testmultiplegenomes.RAST.CDS.1853, Aeromonas_bestiarum_S9_bc9__testmultiplegenomes.RAST.CDS.1325, Aeromonas_bestiarum_S9_bc9__testmultiplegenomes.RAST.CDS.4283, Aeromonas_bestiarum_S9_bc9__testmultiplegenomes.RAST.CDS.1765, Aeromonas_bestiarum_S9_bc9__testmultiplegenomes.RAST.CDS.1766